MapMan bin: Protein homeostasis > ubiquitin-proteasome system > 26S proteasome > 19S regulatory particle > ATPase components > regulatory component RPT4
Species: Aquilegia oxysepala
Database: MapMan bin assignment (PLAZA 5.0)
Identifier: 19.2.5.2.1.4
Parent bin: Protein homeostasis > ubiquitin-proteasome system > 26S proteasome > 19S regulatory particle > ATPase components

Genes assigned to this bin (2):
- Aqoxy5G01551
- Aqoxy6G01197
